7,8-dihydroneopterin triphosphate biosynthesis in Brachypodium distachyon

Class: Cofactor biosynthesis. Proteins placed by automatic annotation (unreviewed entries).

Other members. Genes: LOC100827737 (I1J2Z7)
